Organism: Ananas comosus
Source: MapMan bin assignment (PLAZA 5.0)

Genes assigned to this bin (4):
Aco021536, Aco030227, Aco031440, Aco028753

MapMan bin: Photosynthesis > photophosphorylation > Cytb6/f to PS-I electron carriers > cytochrome hemoprotein (Cytc6a)
Identifier: 1.1.3.2
Parent bin: Photosynthesis > photophosphorylation > Cytb6/f to PS-I electron carriers
